Organism: Eucalyptus grandis
Source: MapMan bin assignment (MapMan 3, Phytozome 201)

Genes assigned to this bin (1):
- XM_030636648.1

MapMan bin: Co-factor and vitamine metabolism > folate & vitamine K > vitamine K > isochorismate synthase
Identifier: 18.5.2.1
Parent bin: Co-factor and vitamine metabolism > folate & vitamine K > vitamine K
